Pathway: Inositol phosphate metabolism - Flavobacterium sediminis
KEGG pathway fse00562
Organism: Flavobacterium sediminis (Prokaryotes > Bacteria > Bacteroidota > Flavobacterium)
Projected from a reference pathway through KEGG orthologs, so not all of it need apply to this organism.
Only part of this genome's gene assignments is listed here.
Class: Metabolism > Carbohydrate metabolism

[Reactions]
Glycerone phosphate => D-Glyceraldehyde 3-phosphate. D-Glyceraldehyde 3-phosphate <=> Glycerone phosphate (R01015, EC 5.3.1.1). Catalysed by triosephosphate isomerase (TIM): DI487_13480.
Phytic acid => D-myo-Inositol 1,2,4,5,6-pentakisphosphate. Phytic acid + H2O <=> D-myo-Inositol 1,2,4,5,6-pentakisphosphate + Orthophosphate (R03371, EC 3.1.3.8). Catalysed by 3-phytase: DI487_14265.
